A KEGG organism pathway
Organism: Cellulomonas sp. H30R-01 (Prokaryotes > Bacteria > Actinomycetota > Cellulomonas)
Projected from a reference pathway through KEGG orthologs, so not all of it need apply to this organism.

[Reactions]
  Acarbose => Acarbose 7IV-phosphate. ATP + Acarbose <=> ADP + Acarbose 7IV-phosphate (R11184, EC 2.7.1.187). Catalysed by acarbose 7IV-phosphotransferase: GXP71_08500.
  D-Glucose 1-phosphate => dTDP-glucose. dTTP + D-Glucose 1-phosphate <=> Diphosphate + dTDP-glucose (R02328, EC 2.7.7.24). Catalysed by glucose-1-phosphate thymidylyltransferase: rfbA (GXP71_09660).
  dTDP-glucose => dTDP-4-oxo-6-deoxy-D-glucose. dTDP-glucose <=> dTDP-4-oxo-6-deoxy-D-glucose + H2O (R06513, EC 4.2.1.46). Catalysed by dTDP-glucose 4,6-dehydratase: rfbB (GXP71_09780).

The pathway described above: Acarbose and validamycin biosynthesis - Cellulomonas sp. H30R-01
KEGG pathway celh00525
Class: Metabolism > Biosynthesis of other secondary metabolites
